Clusters of the STRING functional association network
Organism: Shigella flexneri
Each line gives the genes, then the name.

leuD (Isopropylmalate isomerase subunit); leuC (3-isopropylmalate isomerase (dehydratase) subunit); leuB (3-isopropylmalate dehydrogenase); leuA (2-isopropylmalate synthase); ilvI (Acetolactate synthase III, large subunit); ilvH (Acetolactate synthase III, small subunit); aceE (Pyruvate dehydrogenase (decarboxylase component)); aceF (Pyruvate dehydrogenase (dihydrolipoyltransacetylase component)); lpdA (Lipoamide dehydrogenase (NADH)); ybiW (Putative formate acetyltransferase); ybiY (Putative pyruvate formate-lyase 2 activating enzyme); poxB (Pyruvate oxidase); pflA (Pyruvate formate lyase activating enzyme 1); pflB (Formate acetyltransferase 1); pykF (Pyruvate kinase I); ldhA (D-lactate dehydrogenase); pykA (Pyruvate kinase II); dld (D-lactate dehydrogenase, FAD protein); maeB (Putative multimodular enzyme); yfiD (Putative formate acetyltransferase); tdcE (Probable formate acetyltransferase 3); ilvB (Acetolactate synthase I, valine-sensitive, large subunit); ilvN (Acetolactate synthase I, valine sensitive, small subunit); ilvG (Acetolactate synthase II, large subunit); ilvM (Acetolactate synthase II, small subunit); ilvE (Branched-chain amino-acid aminotransferase); ilvD (Dihydroxyacid dehydratase); ilvA (Threonine deaminase (dehydratase)); ilvC (Ketol-acid reductoisomerase); pflD (Formate acetyltransferase 2); pflC (Probable pyruvate formate lyase activating enzyme 2) -> Valine, leucine and isoleucine biosynthesis, and Glycine radical
leuD (Isopropylmalate isomerase subunit); leuC (3-isopropylmalate isomerase (dehydratase) subunit); leuB (3-isopropylmalate dehydrogenase); leuA (2-isopropylmalate synthase); ilvI (Acetolactate synthase III, large subunit); ilvH (Acetolactate synthase III, small subunit); poxB (Pyruvate oxidase); pykF (Pyruvate kinase I); ldhA (D-lactate dehydrogenase); pykA (Pyruvate kinase II); dld (D-lactate dehydrogenase, FAD protein); maeB (Putative multimodular enzyme); tdcE (Probable formate acetyltransferase 3); ilvB (Acetolactate synthase I, valine-sensitive, large subunit); ilvN (Acetolactate synthase I, valine sensitive, small subunit); ilvG (Acetolactate synthase II, large subunit); ilvM (Acetolactate synthase II, small subunit); ilvE (Branched-chain amino-acid aminotransferase); ilvD (Dihydroxyacid dehydratase); ilvA (Threonine deaminase (dehydratase)); ilvC (Ketol-acid reductoisomerase) -> Valine, leucine and isoleucine biosynthesis, and Pyruvate kinase, barrel domain
leuD (Isopropylmalate isomerase subunit); leuC (3-isopropylmalate isomerase (dehydratase) subunit); leuB (3-isopropylmalate dehydrogenase); leuA (2-isopropylmalate synthase); ilvI (Acetolactate synthase III, large subunit); ilvH (Acetolactate synthase III, small subunit); ilvB (Acetolactate synthase I, valine-sensitive, large subunit); ilvN (Acetolactate synthase I, valine sensitive, small subunit); ilvG (Acetolactate synthase II, large subunit); ilvM (Acetolactate synthase II, small subunit); ilvE (Branched-chain amino-acid aminotransferase); ilvD (Dihydroxyacid dehydratase); ilvA (Threonine deaminase (dehydratase)); ilvC (Ketol-acid reductoisomerase) -> Valine, leucine and isoleucine biosynthesis
ilvI (Acetolactate synthase III, large subunit); ilvH (Acetolactate synthase III, small subunit); ilvB (Acetolactate synthase I, valine-sensitive, large subunit); ilvN (Acetolactate synthase I, valine sensitive, small subunit); ilvC (Ketol-acid reductoisomerase) -> C5-Branched dibasic acid metabolism
ilvG (Acetolactate synthase II, large subunit); ilvM (Acetolactate synthase II, small subunit); ilvE (Branched-chain amino-acid aminotransferase); ilvD (Dihydroxyacid dehydratase); ilvA (Threonine deaminase (dehydratase)) -> Valine metabolic process, and Amino-transferase class IV
poxB (Pyruvate oxidase); pykF (Pyruvate kinase I); ldhA (D-lactate dehydrogenase); pykA (Pyruvate kinase II); maeB (Putative multimodular enzyme) -> Pyruvate kinase, barrel domain, and Ubiquinone binding
ybiW (Putative formate acetyltransferase); ybiY (Putative pyruvate formate-lyase 2 activating enzyme); pflA (Pyruvate formate lyase activating enzyme 1); pflB (Formate acetyltransferase 1); yfiD (Putative formate acetyltransferase); pflD (Formate acetyltransferase 2); pflC (Probable pyruvate formate lyase activating enzyme 2) -> Glycine radical, and Glucose metabolism
rpsB (30S ribosomal subunit protein S2); rpsK (30S ribosomal subunit protein S11); rpsM (30S ribosomal subunit protein S13); rpsE (30S ribosomal subunit protein S5); rpsH (30S ribosomal subunit protein S8, and regulator); rpsN (30S ribosomal subunit protein S14); rpsQ (30S ribosomal subunit protein S17); rpsC (30S ribosomal subunit protein S3); rpsS (30S ribosomal subunit protein S19); rpsJ (30S ribosomal subunit protein S10); rpsL (30S ribosomal subunit protein S12) -> Small ribosomal subunit, and rRNA-binding
ybjU (Putative arylsulfatase); yccX (Conserved hypothetical protein); adhE (CoA-linked acetaldehyde dehydrogenase and iron-dependent alcohol dehyd); ydfG (Putative oxidoreductase); adhP (Alcohol dehydrogenase); ackA (Acetate kinase); pta (Phosphotransacetylase); hcaT (MFS (major facilitator superfamily) transporter); tdcD (Putative kinase); tdcB (Threonine dehydratase); aldB (Aldehyde dehydrogenase B (lactaldehyde dehydrogenase)); yiaY (Putative oxidoreductase); tdh (Threonine dehydrogenase); kbl (2-amino-3-ketobutyrate CoA ligase (glycine acetyltransferase)); yjgB (Putative oxidoreductase) -> Mixed, incl. Naphthalene degradation, and Threonine catabolic process
adhE (CoA-linked acetaldehyde dehydrogenase and iron-dependent alcohol dehyd); adhP (Alcohol dehydrogenase); aldB (Aldehyde dehydrogenase B (lactaldehyde dehydrogenase)); yiaY (Putative oxidoreductase); yjgB (Putative oxidoreductase) -> Naphthalene degradation, and Geraniol degradation
rpsB (30S ribosomal subunit protein S2); rpsK (30S ribosomal subunit protein S11); rpsM (30S ribosomal subunit protein S13); rpsE (30S ribosomal subunit protein S5); rpsC (30S ribosomal subunit protein S3); rpsJ (30S ribosomal subunit protein S10) -> Mixed, incl. Small ribosomal subunit, and mRNA binding
ybjU (Putative arylsulfatase); ydfG (Putative oxidoreductase); tdcB (Threonine dehydratase); tdh (Threonine dehydrogenase); kbl (2-amino-3-ketobutyrate CoA ligase (glycine acetyltransferase)) -> Threonine catabolic process, and 3-hydroxypropionate dehydrogenase (NADP+) activity
acnB (Aconitate hydratase 2); sucD (succinyl-CoA synthetase, alpha subunit); sucC (succinyl-CoA synthetase, beta subunit); sucB (2-oxoglutarate dehydrogenase (dihydrolipoyltranssuccinase E2 component); sucA (2-oxoglutarate dehydrogenase (decarboxylase component)); SF0572 (Conserved hypothetical protein); sdhB (Succinate dehydrogenase, iron sulfur protein); sdhA (Succinate dehydrogenase, flavoprotein subunit); sdhD (Succinate dehydrogenase, hydrophobic subunit); sdhC (Succinate dehydrogenase, cytochrome b556); gltA (Citrate synthase); ybhJ (Putative enzyme); aspC (Aspartate aminotransferase); icdA (Isocitrate dehydrogenase); acnA (Aconitate hydrase 1); fumC (Fumarase C, fumarate hydratase Class II); fumA (Fumarase A, fumarate hydratase Class I); fumD (Conserved hypothetical protein); sfcA (NAD-linked malate dehydrogenase (malic enzyme)); alaA (Putative aminotransferase); yggD (Putative transcriptional regulator); ttdA (L-tartrate dehydratase, subunit A); ttdB (L-tartrate dehydratase, subunit B); mdh (Malate dehydrogenase); fumB (Fumarase B, fumarate hydratase Class I); frdD (Fumarate reductase, anaerobic, membrane anchor polypeptide); frdC (Fumarate reductase, anaerobic, membrane anchor polypeptide); frdB (Fumarate reductase, anaerobic, iron-sulfur protein subunit); frdA (Fumarate reductase, anaerobic, flavoprotein subunit) -> Citrate cycle (TCA cycle), and L(+)-tartrate dehydratase activity
sucD (succinyl-CoA synthetase, alpha subunit); sucC (succinyl-CoA synthetase, beta subunit); sucB (2-oxoglutarate dehydrogenase (dihydrolipoyltranssuccinase E2 component); sucA (2-oxoglutarate dehydrogenase (decarboxylase component)); sdhB (Succinate dehydrogenase, iron sulfur protein); sdhA (Succinate dehydrogenase, flavoprotein subunit); sdhD (Succinate dehydrogenase, hydrophobic subunit); sdhC (Succinate dehydrogenase, cytochrome b556); gltA (Citrate synthase); aspC (Aspartate aminotransferase); fumC (Fumarase C, fumarate hydratase Class II); fumA (Fumarase A, fumarate hydratase Class I); fumD (Conserved hypothetical protein); sfcA (NAD-linked malate dehydrogenase (malic enzyme)); alaA (Putative aminotransferase); yggD (Putative transcriptional regulator); ttdA (L-tartrate dehydratase, subunit A); ttdB (L-tartrate dehydratase, subunit B); mdh (Malate dehydrogenase); fumB (Fumarase B, fumarate hydratase Class I); frdD (Fumarate reductase, anaerobic, membrane anchor polypeptide); frdC (Fumarate reductase, anaerobic, membrane anchor polypeptide); frdB (Fumarate reductase, anaerobic, iron-sulfur protein subunit); frdA (Fumarate reductase, anaerobic, flavoprotein subunit) -> Citrate cycle (TCA cycle), and L(+)-tartrate dehydratase activity
sucD (succinyl-CoA synthetase, alpha subunit); sucC (succinyl-CoA synthetase, beta subunit); sucB (2-oxoglutarate dehydrogenase (dihydrolipoyltranssuccinase E2 component); sucA (2-oxoglutarate dehydrogenase (decarboxylase component)); sdhB (Succinate dehydrogenase, iron sulfur protein); sdhA (Succinate dehydrogenase, flavoprotein subunit); sdhD (Succinate dehydrogenase, hydrophobic subunit); sdhC (Succinate dehydrogenase, cytochrome b556); aspC (Aspartate aminotransferase); alaA (Putative aminotransferase); frdD (Fumarate reductase, anaerobic, membrane anchor polypeptide); frdC (Fumarate reductase, anaerobic, membrane anchor polypeptide); frdB (Fumarate reductase, anaerobic, iron-sulfur protein subunit); frdA (Fumarate reductase, anaerobic, flavoprotein subunit) -> Citrate cycle (TCA cycle)
sucD (succinyl-CoA synthetase, alpha subunit); sucC (succinyl-CoA synthetase, beta subunit); sucB (2-oxoglutarate dehydrogenase (dihydrolipoyltranssuccinase E2 component); sucA (2-oxoglutarate dehydrogenase (decarboxylase component)); sdhB (Succinate dehydrogenase, iron sulfur protein); sdhA (Succinate dehydrogenase, flavoprotein subunit); sdhD (Succinate dehydrogenase, hydrophobic subunit); sdhC (Succinate dehydrogenase, cytochrome b556) -> Citrate cycle (TCA cycle)
gltA (Citrate synthase); fumC (Fumarase C, fumarate hydratase Class II); fumA (Fumarase A, fumarate hydratase Class I); fumD (Conserved hypothetical protein); sfcA (NAD-linked malate dehydrogenase (malic enzyme)); yggD (Putative transcriptional regulator); ttdA (L-tartrate dehydratase, subunit A); ttdB (L-tartrate dehydratase, subunit B); mdh (Malate dehydrogenase); fumB (Fumarase B, fumarate hydratase Class I) -> Fumarate hydratase activity, and Malate dehydrogenase activity
gltA (Citrate synthase); fumC (Fumarase C, fumarate hydratase Class II); fumA (Fumarase A, fumarate hydratase Class I); mdh (Malate dehydrogenase); fumB (Fumarase B, fumarate hydratase Class I) -> Fumarase C-terminus, and Tricarboxylic acid cycle
ykgG (Transporter); ykgF (Conserved hypothetical protein); ykgE (Putative dehydrogenase subunit); ydiH (Conserved hypothetical protein); ydiJ (Putative oxidase) -> LUD domain, and Cysteine-rich domain
gloB (Probable hydroxyacylglutathione hydrolase); ybbT (Conserved hypothetical protein); gcl (Glyoxylate carboligase); ycbL (Conserved hypothetical protein); sdaA (L-serine deaminase); gloA (Lactoylglutathione lyase); yedU (Conserved hypothetical protein); dsdA (D-serine dehydratase (deaminase)); sdaB (L-serine dehydratase (deaminase), L-SD2); glcB (Malate synthase G); SF3152 (Putative L-serine deaminase); yhaD (RNase P, RNA component); yhaE (Putative dehydrogenase); yiaE (Putative dehydrogenase); aceA (Isocitrate lyase); serB (3-phosphoserine phosphatase) -> Mixed, incl. Glycine, serine and threonine metabolism, and Thiolester hydrolase activity
sdaA (L-serine deaminase); dsdA (D-serine dehydratase (deaminase)); sdaB (L-serine dehydratase (deaminase), L-SD2); SF3152 (Putative L-serine deaminase); serB (3-phosphoserine phosphatase) -> Serine dehydratase beta chain, and Ammonia-lyase activity
ybbT (Conserved hypothetical protein); gcl (Glyoxylate carboligase); glcB (Malate synthase G); yhaD (RNase P, RNA component); yhaE (Putative dehydrogenase); yiaE (Putative dehydrogenase); aceA (Isocitrate lyase) -> Glyoxylate and dicarboxylate metabolism
speD (S-adenosylmethionine decarboxylase); speE (Spermidine synthase, putrescine aminopropyltransferase); ymjA (Conserved hypothetical protein); ycjJ (Putative amino acid/amine transport protein); puuA (Putative glutamine synthetase); ycjL (Probable amidotransferase subunit); ycjC (Conserved hypothetical protein); aldH (Aldehyde dehydrogenase); ordL (Probable oxidoreductase); goaG (4-aminobutyrate aminotransferase); cstC (Arginine N-succinyltransferase); astD (Putative aldehyde dehydrogenase); ydjS (Succinylglutamate desuccinylase); patD (Putative aldehyde dehydrogenase); gabT (GABA transaminase); speB (Agmatinase); speA (Biosynthetic arginine decarboxylase); speC (Ornithine decarboxylase isozyme); ygjG (Putrescine aminotransferase); yihU (Putative dehydrogenase); adiA (Biodegradative arginine decarboxylase) -> Arginine and proline metabolism, and Sulfur compound catabolic process
ymjA (Conserved hypothetical protein); ycjJ (Putative amino acid/amine transport protein); puuA (Putative glutamine synthetase); ycjL (Probable amidotransferase subunit); ycjC (Conserved hypothetical protein); aldH (Aldehyde dehydrogenase); ordL (Probable oxidoreductase); goaG (4-aminobutyrate aminotransferase); patD (Putative aldehyde dehydrogenase); gabT (GABA transaminase); yihU (Putative dehydrogenase) -> Mixed, incl. Polyamine catabolic process, and Arginine and proline metabolism
puuA (Putative glutamine synthetase); ycjL (Probable amidotransferase subunit); ycjC (Conserved hypothetical protein); aldH (Aldehyde dehydrogenase); ordL (Probable oxidoreductase) -> Polyamine catabolic process, and FAD binding domain
speD (S-adenosylmethionine decarboxylase); speE (Spermidine synthase, putrescine aminopropyltransferase); cstC (Arginine N-succinyltransferase); astD (Putative aldehyde dehydrogenase); ydjS (Succinylglutamate desuccinylase); speB (Agmatinase); speA (Biosynthetic arginine decarboxylase); speC (Ornithine decarboxylase isozyme); ygjG (Putrescine aminotransferase); adiA (Biodegradative arginine decarboxylase) -> Arginine and proline metabolism
speD (S-adenosylmethionine decarboxylase); speE (Spermidine synthase, putrescine aminopropyltransferase); speB (Agmatinase); speC (Ornithine decarboxylase isozyme); ygjG (Putrescine aminotransferase) -> Polyamine biosynthesis, and Orn/Lys/Arg decarboxylase, major domain
ybiC (Putative dehydrogenase); dadA (D-amino acid dehydrogenase subunit); dadX (Alanine racemase 2); yhhY (Conserved hypothetical protein); tyrB (Tyrosine aminotransferase) -> Phenylalanine metabolism
caiE (Carnitine operon protein CaiE); caiD (Carnitine racemase); caiC (Probable crotonobetaine/carnitine-CoA ligase); caiB (L-carnitine dehydratase); caiA (Probable carnitine operon oxidoreductase); caiT (Probable carnitine transporter); fixA (Probable flavoprotein subunit); fixB (Putative flavoprotein); fixC (Flavoprotein); fixX (Putative ferredoxin); yaaU (Putative transport protein); yafH (Putative acyl-CoA dehydrogenase); ybaC (Putative lipase); ydiD (Putative ligase/synthetase); ydiT (Conserved hypothetical protein); ydiS (Flavoprotein); ydiR (Putative flavoprotein); ydiQ (Putative transport protein); ydeO (Putative ARAC-type regulatory protein); fadJ (Putative enzyme); fadI (Putative acyltransferase); yfdE (Putative enzyme); yfdV (Putative receptor protein); oxc (Putative enzyme); frc (Putative enzyme); yfdX (Conserved hypothetical protein); ygcN (Conserved hypothetical protein); ygcO (Conserved hypothetical protein); ygcQ (Flavoprotein); ygcR (Putative transport protein); ygcS (Putative transport protein); ygcU (Conserved hypothetical protein); yqeF (Putative acyltransferase); sbm (methylmalonyl-CoA mutase (MCM)); ygfD (Putative nucleotide-binding protein); ygfG (Putative enzyme); yhdH (Putative dehydrogenase); fadA (Thiolase I, 3-ketoacyl-CoA thiolase, acetyl-CoA transferase); fadB (4-enzyme protein, 3-hydroxyacyl-CoA dehydrogenase) -> Mixed, incl. Carnitine metabolic process, and Valine, leucine and isoleucine degradation
caiE (Carnitine operon protein CaiE); caiD (Carnitine racemase); caiC (Probable crotonobetaine/carnitine-CoA ligase); caiB (L-carnitine dehydratase); caiA (Probable carnitine operon oxidoreductase); caiT (Probable carnitine transporter); fixA (Probable flavoprotein subunit); fixB (Putative flavoprotein); fixC (Flavoprotein); fixX (Putative ferredoxin); yaaU (Putative transport protein); yafH (Putative acyl-CoA dehydrogenase); ybaC (Putative lipase); ydiD (Putative ligase/synthetase); ydiT (Conserved hypothetical protein); ydiS (Flavoprotein); ydiR (Putative flavoprotein); ydiQ (Putative transport protein); fadJ (Putative enzyme); fadI (Putative acyltransferase); ygcN (Conserved hypothetical protein); ygcO (Conserved hypothetical protein); ygcQ (Flavoprotein); ygcR (Putative transport protein); ygcS (Putative transport protein); ygcU (Conserved hypothetical protein); yqeF (Putative acyltransferase); sbm (methylmalonyl-CoA mutase (MCM)); ygfD (Putative nucleotide-binding protein); ygfG (Putative enzyme); yhdH (Putative dehydrogenase); fadA (Thiolase I, 3-ketoacyl-CoA thiolase, acetyl-CoA transferase); fadB (4-enzyme protein, 3-hydroxyacyl-CoA dehydrogenase) -> Mixed, incl. Carnitine metabolic process, and Valine, leucine and isoleucine degradation
caiE (Carnitine operon protein CaiE); caiD (Carnitine racemase); caiC (Probable crotonobetaine/carnitine-CoA ligase); caiB (L-carnitine dehydratase); caiA (Probable carnitine operon oxidoreductase); caiT (Probable carnitine transporter); fixA (Probable flavoprotein subunit); fixB (Putative flavoprotein); fixC (Flavoprotein); fixX (Putative ferredoxin); ydiT (Conserved hypothetical protein); ydiS (Flavoprotein); ydiR (Putative flavoprotein); ydiQ (Putative transport protein); ygcN (Conserved hypothetical protein); ygcO (Conserved hypothetical protein); ygcQ (Flavoprotein); ygcR (Putative transport protein); ygcS (Putative transport protein); ygcU (Conserved hypothetical protein) -> Mixed, incl. Carnitine metabolic process, and Electron transfer flavoprotein domain
caiA (Probable carnitine operon oxidoreductase); fixA (Probable flavoprotein subunit); fixB (Putative flavoprotein); fixC (Flavoprotein); fixX (Putative ferredoxin); ydiT (Conserved hypothetical protein); ydiS (Flavoprotein); ydiR (Putative flavoprotein); ydiQ (Putative transport protein); ygcN (Conserved hypothetical protein); ygcO (Conserved hypothetical protein) -> Mixed, incl. Electron transfer flavoprotein domain, and HI0933-like protein
caiA (Probable carnitine operon oxidoreductase); ydiT (Conserved hypothetical protein); ydiS (Flavoprotein); ydiR (Putative flavoprotein); ydiQ (Putative transport protein) -> Electron transfer flavoprotein domain, and HI0933-like protein
caiE (Carnitine operon protein CaiE); caiD (Carnitine racemase); caiC (Probable crotonobetaine/carnitine-CoA ligase); caiB (L-carnitine dehydratase); caiT (Probable carnitine transporter) -> Carnitine metabolic process
fusA (GTP-binding protein chain elongation factor EF-G); rpsG (30S ribosomal subunit protein S7); rplK (50S ribosomal subunit protein L11); rplA (50S ribosomal subunit protein L1); rplL (50S ribosomal subunit protein L7/L12) -> Mixed, incl. Large ribosomal subunit rRNA binding, and Ribosomal protein L7/L12, C-terminal/adaptor protein ClpS-like
yafH (Putative acyl-CoA dehydrogenase); fadJ (Putative enzyme); fadI (Putative acyltransferase); yqeF (Putative acyltransferase); sbm (methylmalonyl-CoA mutase (MCM)); ygfD (Putative nucleotide-binding protein); ygfG (Putative enzyme); yhdH (Putative dehydrogenase); fadA (Thiolase I, 3-ketoacyl-CoA thiolase, acetyl-CoA transferase); fadB (4-enzyme protein, 3-hydroxyacyl-CoA dehydrogenase) -> Benzoate degradation, and B12 binding domain
yafH (Putative acyl-CoA dehydrogenase); fadJ (Putative enzyme); fadI (Putative acyltransferase); yqeF (Putative acyltransferase); fadB (4-enzyme protein, 3-hydroxyacyl-CoA dehydrogenase) -> Benzoate degradation
yfdE (Putative enzyme); yfdV (Putative receptor protein); oxc (Putative enzyme); frc (Putative enzyme); yfdX (Conserved hypothetical protein) -> Mixed, incl. CoA-transferase family III, and Sodium/solute symporter superfamily
yaeB (Conserved hypothetical protein); yaeC (Putative lipoprotein); yaeE (Putative transport system permease protein); abc (ATP-binding component of a transporter); yafV (Putative amidase-type enzyme); ybdH (Putative oxidoreductase); ybdL (Putative aminotransferase); metR (Regulator for metE and metH) -> Mixed, incl. Cys/Met metabolism PLP-dependent enzyme, and ABC-type amino acid transporter activity
rnhB (RNAse HII); ldcC (Lysine decarboxylase 2); yaeR (Conserved hypothetical protein); SF0869 (Conserved hypothetical protein); SF0870 (Hypothetical protein); galP (Galactose:proton symporter, MFS family); sprT (Conserved hypothetical protein); endA (DNA-specific endonuclease I); yggJ (Conserved hypothetical protein); yqgE (Conserved hypothetical protein); yqgF (Conserved hypothetical protein); yrdA (Putative transferase) -> Mixed, incl. Ribonuclease H-like superfamily, and Vicinal oxygen chelate (VOC) domain
